A KEGG organism pathway
Organism: Sanguibacter biliveldensis (Prokaryotes > Bacteria > Actinomycetota > Sanguibacter)
Genes are placed on KEGG's reference pathway by orthology. The organism may not use every step.
Only part of this genome's gene assignments is listed here.

Reactions:
  L-Glutamate => L-Glutamyl 5-phosphate. ATP + L-Glutamate <=> ADP + L-Glutamyl 5-phosphate (R00239, EC 2.7.2.11). Catalysed by glutamate 5-kinase: proB (SANBI_001132).
  L-Glutamyl 5-phosphate => L-Glutamate 5-semialdehyde. L-Glutamate 5-semialdehyde + Orthophosphate + NADP+ <=> L-Glutamyl 5-phosphate + NADPH + H+ (R03313, EC 1.2.1.41). Catalysed by glutamate-5-semialdehyde dehydrogenase: SANBI_001133.

This pathway is Carbapenem biosynthesis - Sanguibacter biliveldensis.
KEGG pathway sbil00332
Class: Metabolism > Biosynthesis of other secondary metabolites
